Organism: Aquilegia oxysepala
Source: MapMan bin assignment (PLAZA 5.0)

Subgroup 1 (3):
Aqoxy4G03216, Aqoxy6G00613, Aqoxy7G01532

Subgroup 2 (1):
Aqoxy3G01869

Subgroup 3 (1):
Aqoxy5G01170

MapMan bin: Cell wall organisation > hemicellulose > xylan > biosynthesis > xylosyltransferase activities
Identifier: 21.2.2.1.3
Parent bin: Cell wall organisation > hemicellulose > xylan > biosynthesis
Child terms with annotated genes: Cell wall organisation > hemicellulose > xylan > biosynthesis > xylosyltransferase activities > xylosyltransferase (IRX9) (3); Cell wall organisation > hemicellulose > xylan > biosynthesis > xylosyltransferase activities > xylosyltransferase (IRX10) (1); Cell wall organisation > hemicellulose > xylan > biosynthesis > xylosyltransferase activities > xylosyltransferase (IRX14) (1)
